# AALP_AA3G341200 targets

Organism: Arabis alpina
Source: PlantRegMap
Method: promoter scan with the factor's binding motif, no further support

Genes with the motif in their promoter (1067):
AALP_AA1G002700, AALP_AA1G003700, AALP_AA1G008300, AALP_AA1G009800, AALP_AA1G009900, AALP_AA1G014300, AALP_AA1G018600, AALP_AA1G020200, AALP_AA1G021700, AALP_AA1G023000, AALP_AA1G023700, AALP_AA1G024600, AALP_AA1G026200, AALP_AA1G027600, AALP_AA1G028900, AALP_AA1G033800, AALP_AA1G049300, AALP_AA1G049600, AALP_AA1G050100, AALP_AA1G050900, AALP_AA1G053600, AALP_AA1G054800, AALP_AA1G063500, AALP_AA1G067800, AALP_AA1G068200,
AALP_AA1G069600, AALP_AA1G071400, AALP_AA1G075100, AALP_AA1G077000, AALP_AA1G083100, AALP_AA1G084800, AALP_AA1G085300, AALP_AA1G089900, AALP_AA1G095600, AALP_AA1G097300, AALP_AA1G103000, AALP_AA1G103200, AALP_AA1G106500, AALP_AA1G107100, AALP_AA1G107200, AALP_AA1G109600, AALP_AA1G115900, AALP_AA1G116000, AALP_AA1G117300, AALP_AA1G121200, AALP_AA1G123500, AALP_AA1G124000, AALP_AA1G126400, AALP_AA1G127800, AALP_AA1G130300,
AALP_AA1G134500, AALP_AA1G137200, AALP_AA1G137500, AALP_AA1G137600, AALP_AA1G144200, AALP_AA1G144800, AALP_AA1G148800, AALP_AA1G149500, AALP_AA1G152600, AALP_AA1G164400, AALP_AA1G164500, AALP_AA1G166400, AALP_AA1G169900, AALP_AA1G171300, AALP_AA1G171500, AALP_AA1G172300, AALP_AA1G174600, AALP_AA1G177900, AALP_AA1G179000, AALP_AA1G180100, AALP_AA1G181200, AALP_AA1G183100, AALP_AA1G183400, AALP_AA1G187900, AALP_AA1G188400,
AALP_AA1G189100, AALP_AA1G194100, AALP_AA1G194400, AALP_AA1G195300, AALP_AA1G201800, AALP_AA1G201900, AALP_AA1G206100, AALP_AA1G211600, AALP_AA1G212400, AALP_AA1G214100, AALP_AA1G215300, AALP_AA1G221400, AALP_AA1G222200, AALP_AA1G222500, AALP_AA1G225400, AALP_AA1G234300, AALP_AA1G240200, AALP_AA1G247200, AALP_AA1G251500, AALP_AA1G260400, AALP_AA1G262400, AALP_AA1G264400, AALP_AA1G268900, AALP_AA1G270100, AALP_AA1G274200,
AALP_AA1G279600, AALP_AA1G285000, AALP_AA1G289500, AALP_AA1G290100, AALP_AA1G293400, AALP_AA1G293700, AALP_AA1G296000, AALP_AA1G299300, AALP_AA1G300600, AALP_AA1G300800, AALP_AA1G307500, AALP_AA1G307700, AALP_AA1G324000, AALP_AA1G325700, AALP_AA1G337600, AALP_AA1G341000, AALP_AA1G341600, AALP_AA1G344500, AALP_AA1G348000, AALP_AA2G000100, AALP_AA2G006300, AALP_AA2G011000, AALP_AA2G017800, AALP_AA2G019100, AALP_AA2G020000,
AALP_AA2G023300, AALP_AA2G025400, AALP_AA2G030400, AALP_AA2G031200, AALP_AA2G034600, AALP_AA2G034900, AALP_AA2G036100, AALP_AA2G040200, AALP_AA2G041500, AALP_AA2G043700, AALP_AA2G047000, AALP_AA2G049000, AALP_AA2G049700, AALP_AA2G056600, AALP_AA2G058300, AALP_AA2G061800, AALP_AA2G067100, AALP_AA2G068000, AALP_AA2G068200, AALP_AA2G071000, AALP_AA2G071600, AALP_AA2G072500, AALP_AA2G075500, AALP_AA2G080700, AALP_AA2G090100,
AALP_AA2G098400, AALP_AA2G103800, AALP_AA2G114200, AALP_AA2G115400, AALP_AA2G116000, AALP_AA2G116900, AALP_AA2G132800, AALP_AA2G140800, AALP_AA2G144400, AALP_AA2G144900, AALP_AA2G150000, AALP_AA2G150300, AALP_AA2G151300, AALP_AA2G156900, AALP_AA2G162000, AALP_AA2G163200, AALP_AA2G165500, AALP_AA2G165900, AALP_AA2G167400, AALP_AA2G169600, AALP_AA2G173800, AALP_AA2G176200, AALP_AA2G176700, AALP_AA2G176800, AALP_AA2G177000,
AALP_AA2G177600, AALP_AA2G179800, AALP_AA2G181700, AALP_AA2G182400, AALP_AA2G186000, AALP_AA2G191600, AALP_AA2G191900, AALP_AA2G193500, AALP_AA2G193600, AALP_AA2G193700, AALP_AA2G201800, AALP_AA2G203300, AALP_AA2G204300, AALP_AA2G206300, AALP_AA2G210600, AALP_AA2G213300, AALP_AA2G217300, AALP_AA2G217400, AALP_AA2G221300, AALP_AA2G224100, AALP_AA2G227100, AALP_AA2G235400, AALP_AA2G237100, AALP_AA2G244700, AALP_AA2G244900,
AALP_AA2G247900, AALP_AA2G250200, AALP_AA2G253400, AALP_AA2G255300, AALP_AA2G260500, AALP_AA3G002100, AALP_AA3G007700, AALP_AA3G009900, AALP_AA3G010000, AALP_AA3G021200, AALP_AA3G023400, AALP_AA3G023500, AALP_AA3G024400, AALP_AA3G024600, AALP_AA3G026300, AALP_AA3G030500, AALP_AA3G032000, AALP_AA3G032900, AALP_AA3G033100, AALP_AA3G034100, AALP_AA3G042800, AALP_AA3G045800, AALP_AA3G052100, AALP_AA3G052600, AALP_AA3G063500,
AALP_AA3G063600, AALP_AA3G067000, AALP_AA3G070500, AALP_AA3G071500, AALP_AA3G079600, AALP_AA3G080300, AALP_AA3G090000, AALP_AA3G091000, AALP_AA3G091200, AALP_AA3G101800, AALP_AA3G105400, AALP_AA3G106600, AALP_AA3G110100, AALP_AA3G111400, AALP_AA3G112100, AALP_AA3G113500, AALP_AA3G121800, AALP_AA3G128400, AALP_AA3G129100, AALP_AA3G133500, AALP_AA3G138400, AALP_AA3G151700, AALP_AA3G156300, AALP_AA3G160100, AALP_AA3G160600,
AALP_AA3G164300, AALP_AA3G169400, AALP_AA3G173300, AALP_AA3G173900, AALP_AA3G179400, AALP_AA3G179800, AALP_AA3G183800, AALP_AA3G183900, AALP_AA3G184100, AALP_AA3G189800, AALP_AA3G192100, AALP_AA3G196000, AALP_AA3G197300, AALP_AA3G197400, AALP_AA3G203200, AALP_AA3G204900, AALP_AA3G205500, AALP_AA3G215200, AALP_AA3G215300, AALP_AA3G216200, AALP_AA3G222500, AALP_AA3G226400, AALP_AA3G227000, AALP_AA3G235000, AALP_AA3G237100,
AALP_AA3G238800, AALP_AA3G241800, AALP_AA3G242400, AALP_AA3G242500, AALP_AA3G242700, AALP_AA3G243900, AALP_AA3G252700, AALP_AA3G252800, AALP_AA3G253400, AALP_AA3G255400, AALP_AA3G256300, AALP_AA3G259100, AALP_AA3G261500, AALP_AA3G263000, AALP_AA3G263400, AALP_AA3G264000, AALP_AA3G265500, AALP_AA3G265800, AALP_AA3G266800, AALP_AA3G268700, AALP_AA3G274500, AALP_AA3G276600, AALP_AA3G277300, AALP_AA3G279600, AALP_AA3G281000,
AALP_AA3G284000, AALP_AA3G285100, AALP_AA3G286600, AALP_AA3G295200, AALP_AA3G295700, AALP_AA3G297300, AALP_AA3G300100, AALP_AA3G302000, AALP_AA3G310000, AALP_AA3G314900, AALP_AA3G315600, AALP_AA3G315700, AALP_AA3G318400, AALP_AA3G318500, AALP_AA3G324800, AALP_AA3G327900, AALP_AA3G331100, AALP_AA3G337200, AALP_AA3G347400, AALP_AA3G348100, AALP_AA3G350500, AALP_AA3G352100, AALP_AA3G353800, AALP_AA3G354700, AALP_AA3G355300,
AALP_AA3G363100, AALP_AA3G366900, AALP_AA3G372900, AALP_AA3G373100, AALP_AA3G373500, AALP_AA3G376000, AALP_AA4G001600, AALP_AA4G004300, AALP_AA4G012400, AALP_AA4G012900, AALP_AA4G013100, AALP_AA4G013200, AALP_AA4G013900, AALP_AA4G014100, AALP_AA4G015000, AALP_AA4G015100, AALP_AA4G015600, AALP_AA4G016900, AALP_AA4G022700, AALP_AA4G022800, AALP_AA4G023700, AALP_AA4G024800, AALP_AA4G034000, AALP_AA4G040100, AALP_AA4G041700,
AALP_AA4G044600, AALP_AA4G046000, AALP_AA4G048900, AALP_AA4G049200, AALP_AA4G050900, AALP_AA4G051900, AALP_AA4G052900, AALP_AA4G058400, AALP_AA4G060600, AALP_AA4G060900, AALP_AA4G063700, AALP_AA4G064000, AALP_AA4G064700, AALP_AA4G071900, AALP_AA4G073200, AALP_AA4G076400, AALP_AA4G077500, AALP_AA4G081700, AALP_AA4G089100, AALP_AA4G091600, AALP_AA4G094300, AALP_AA4G097100, AALP_AA4G098700, AALP_AA4G102900, AALP_AA4G104800,
AALP_AA4G105800, AALP_AA4G107100, AALP_AA4G109900, AALP_AA4G111600, AALP_AA4G115800, AALP_AA4G116900, AALP_AA4G121000, AALP_AA4G130300, AALP_AA4G139600, AALP_AA4G143200, AALP_AA4G149400, AALP_AA4G150400, AALP_AA4G152800, AALP_AA4G154300, AALP_AA4G157600, AALP_AA4G157700, AALP_AA4G161300, AALP_AA4G162800, AALP_AA4G162900, AALP_AA4G174700, AALP_AA4G174900, AALP_AA4G177900, AALP_AA4G179200, AALP_AA4G179700, AALP_AA4G182500,
AALP_AA4G186600, AALP_AA4G198400, AALP_AA4G201600, AALP_AA4G202600, AALP_AA4G206000, AALP_AA4G210200, AALP_AA4G210800, AALP_AA4G213000, AALP_AA4G214800, AALP_AA4G216100, AALP_AA4G218100, AALP_AA4G220100, AALP_AA4G241900, AALP_AA4G246800, AALP_AA4G250200, AALP_AA4G250400, AALP_AA4G251200, AALP_AA4G252100, AALP_AA4G252500, AALP_AA4G254800, AALP_AA4G254900, AALP_AA4G256300, AALP_AA4G256600, AALP_AA4G257700, AALP_AA4G258100,
AALP_AA4G260000, AALP_AA4G264900, AALP_AA4G271800, AALP_AA5G001900, AALP_AA5G010000, AALP_AA5G010700, AALP_AA5G014900, AALP_AA5G015000, AALP_AA5G018800, AALP_AA5G018900, AALP_AA5G021500, AALP_AA5G022000, AALP_AA5G023200, AALP_AA5G032600, AALP_AA5G033100, AALP_AA5G034600, AALP_AA5G035600, AALP_AA5G043000, AALP_AA5G043600, AALP_AA5G046000, AALP_AA5G046700, AALP_AA5G049300, AALP_AA5G054600, AALP_AA5G059200, AALP_AA5G060300,
AALP_AA5G061800, AALP_AA5G069400, AALP_AA5G081600, AALP_AA5G081700, AALP_AA5G087600, AALP_AA5G094000, AALP_AA5G096400, AALP_AA5G098000, AALP_AA5G099300, AALP_AA5G099900, AALP_AA5G101000, AALP_AA5G103300, AALP_AA5G104200, AALP_AA5G105200, AALP_AA5G105300, AALP_AA5G107300, AALP_AA5G107800, AALP_AA5G109700, AALP_AA5G110200, AALP_AA5G111800, AALP_AA5G111900, AALP_AA5G123400, AALP_AA5G124000, AALP_AA5G127200, AALP_AA5G128400,
AALP_AA5G130900, AALP_AA5G132200, AALP_AA5G134100, AALP_AA5G139900, AALP_AA5G150800, AALP_AA5G156700, AALP_AA5G157500, AALP_AA5G158000, AALP_AA5G159800, AALP_AA5G164300, AALP_AA5G166000, AALP_AA5G168600, AALP_AA5G170600, AALP_AA5G174600, AALP_AA5G180200, AALP_AA5G180800, AALP_AA5G183200, AALP_AA5G183400, AALP_AA5G185100, AALP_AA5G188300, AALP_AA5G193800, AALP_AA5G198100, AALP_AA5G199500, AALP_AA5G200100, AALP_AA5G201600,
AALP_AA5G202000, AALP_AA5G212700, AALP_AA5G214700, AALP_AA5G216800, AALP_AA5G220000, AALP_AA5G227500, AALP_AA5G229700, AALP_AA5G233000, AALP_AA5G238800, AALP_AA5G258400, AALP_AA5G260200, AALP_AA5G262800, AALP_AA5G263600, AALP_AA5G263900, AALP_AA5G264000, AALP_AA5G268800, AALP_AA5G270100, AALP_AA5G271000, AALP_AA5G274200, AALP_AA5G277300, AALP_AA5G282500, AALP_AA5G283400, AALP_AA5G284200, AALP_AA5G285900, AALP_AA5G287700,
AALP_AA5G288500, AALP_AA5G288600, AALP_AA5G293000, AALP_AA5G293200, AALP_AA6G000200, AALP_AA6G003400, AALP_AA6G004000, AALP_AA6G004700, AALP_AA6G006800, AALP_AA6G013700, AALP_AA6G031500, AALP_AA6G033300, AALP_AA6G033400, AALP_AA6G036200, AALP_AA6G037900, AALP_AA6G041900, AALP_AA6G049000, AALP_AA6G057000, AALP_AA6G057600, AALP_AA6G058100, AALP_AA6G062000, AALP_AA6G063800, AALP_AA6G064300, AALP_AA6G075200, AALP_AA6G075300,
AALP_AA6G078100, AALP_AA6G083500, AALP_AA6G087300, AALP_AA6G088500, AALP_AA6G092100, AALP_AA6G095600, AALP_AA6G097000, AALP_AA6G101100, AALP_AA6G110100, AALP_AA6G113100, AALP_AA6G114800, AALP_AA6G116300, AALP_AA6G117900, AALP_AA6G123200, AALP_AA6G131200, AALP_AA6G132300, AALP_AA6G150500, AALP_AA6G150600, AALP_AA6G154300, AALP_AA6G157000, AALP_AA6G159000, AALP_AA6G160500, AALP_AA6G162000, AALP_AA6G162800, AALP_AA6G169100,
AALP_AA6G170300, AALP_AA6G171600, AALP_AA6G175100, AALP_AA6G177700, AALP_AA6G181200, AALP_AA6G181900, AALP_AA6G183300, AALP_AA6G187800, AALP_AA6G190600, AALP_AA6G192500, AALP_AA6G197000, AALP_AA6G197200, AALP_AA6G198000, AALP_AA6G202000, AALP_AA6G202300, AALP_AA6G203500, AALP_AA6G204200, AALP_AA6G205800, AALP_AA6G208900, AALP_AA6G218800, AALP_AA6G224400, AALP_AA6G226400, AALP_AA6G227100, AALP_AA6G231600, AALP_AA6G232400,
AALP_AA6G233600, AALP_AA6G235200, AALP_AA6G238400, AALP_AA6G240800, AALP_AA6G243600, AALP_AA6G246800, AALP_AA6G247800, AALP_AA6G256500, AALP_AA6G260800, AALP_AA6G265700, AALP_AA6G273600, AALP_AA6G281900, AALP_AA6G283400, AALP_AA6G284400, AALP_AA6G288400, AALP_AA6G296500, AALP_AA6G298100, AALP_AA6G301400, AALP_AA6G304700, AALP_AA6G305000, AALP_AA6G306300, AALP_AA6G308000, AALP_AA6G308900, AALP_AA6G318100, AALP_AA6G318800,
AALP_AA6G319400, AALP_AA6G319500, AALP_AA6G324600, AALP_AA6G330600, AALP_AA6G333100, AALP_AA6G336200, AALP_AA6G338400, AALP_AA6G340000, AALP_AA6G340700, AALP_AA6G344600, AALP_AA6G345900, AALP_AA6G346300, AALP_AA6G346400, AALP_AA6G347200, AALP_AA6G348500, AALP_AA6G354700, AALP_AA6G355500, AALP_AA6G356400, AALP_AA6G356500, AALP_AA7G000600, AALP_AA7G000700, AALP_AA7G001500, AALP_AA7G004200, AALP_AA7G006200, AALP_AA7G009100,
AALP_AA7G011600, AALP_AA7G017000, AALP_AA7G019400, AALP_AA7G020700, AALP_AA7G024800, AALP_AA7G031800, AALP_AA7G032400, AALP_AA7G032700, AALP_AA7G034700, AALP_AA7G038100, AALP_AA7G043700, AALP_AA7G043900, AALP_AA7G044500, AALP_AA7G048800, AALP_AA7G051100, AALP_AA7G053400, AALP_AA7G060200, AALP_AA7G063400, AALP_AA7G065000, AALP_AA7G075600, AALP_AA7G076300, AALP_AA7G077300, AALP_AA7G077400, AALP_AA7G085800, AALP_AA7G104100,
AALP_AA7G112300, AALP_AA7G115200, AALP_AA7G121600, AALP_AA7G123300, AALP_AA7G125600, AALP_AA7G127200, AALP_AA7G135200, AALP_AA7G136300, AALP_AA7G141400, AALP_AA7G142400, AALP_AA7G142500, AALP_AA7G144300, AALP_AA7G145700, AALP_AA7G148100, AALP_AA7G150200, AALP_AA7G150400, AALP_AA7G152900, AALP_AA7G153700, AALP_AA7G161900, AALP_AA7G164700, AALP_AA7G166200, AALP_AA7G168100, AALP_AA7G168200, AALP_AA7G172500, AALP_AA7G172800,
AALP_AA7G173800, AALP_AA7G174500, AALP_AA7G174700, AALP_AA7G176800, AALP_AA7G177800, AALP_AA7G183700, AALP_AA7G190300, AALP_AA7G191900, AALP_AA7G192200, AALP_AA7G193500, AALP_AA7G194400, AALP_AA7G203200, AALP_AA7G204400, AALP_AA7G205900, AALP_AA7G216400, AALP_AA7G220500, AALP_AA7G227400, AALP_AA7G234100, AALP_AA7G235100, AALP_AA7G237800, AALP_AA7G240500, AALP_AA7G243500, AALP_AA7G248100, AALP_AA7G250800, AALP_AA7G259200,
AALP_AA7G260600, AALP_AA7G260700, AALP_AA7G268600, AALP_AA7G269100, AALP_AA7G270100, AALP_AA7G272000, AALP_AA7G273800, AALP_AA7G274400, AALP_AA7G274900, AALP_AA7G279700, AALP_AA8G001700, AALP_AA8G004100, AALP_AA8G004200, AALP_AA8G004400, AALP_AA8G006300, AALP_AA8G008600, AALP_AA8G008700, AALP_AA8G009000, AALP_AA8G011100, AALP_AA8G015200, AALP_AA8G024900, AALP_AA8G028700, AALP_AA8G031400, AALP_AA8G033500, AALP_AA8G035700,
AALP_AA8G042100, AALP_AA8G048400, AALP_AA8G050900, AALP_AA8G053100, AALP_AA8G057200, AALP_AA8G058200, AALP_AA8G062700, AALP_AA8G069300, AALP_AA8G070600, AALP_AA8G070800, AALP_AA8G071000, AALP_AA8G071100, AALP_AA8G071700, AALP_AA8G076000, AALP_AA8G084000, AALP_AA8G085000, AALP_AA8G085100, AALP_AA8G089500, AALP_AA8G089800, AALP_AA8G090900, AALP_AA8G091700, AALP_AA8G092400, AALP_AA8G096300, AALP_AA8G097700, AALP_AA8G101300,
AALP_AA8G101700, AALP_AA8G109400, AALP_AA8G109700, AALP_AA8G110400, AALP_AA8G110500, AALP_AA8G113600, AALP_AA8G120700, AALP_AA8G132700, AALP_AA8G133700, AALP_AA8G136100, AALP_AA8G136200, AALP_AA8G137800, AALP_AA8G142100, AALP_AA8G144100, AALP_AA8G151300, AALP_AA8G153800, AALP_AA8G157800, AALP_AA8G164200, AALP_AA8G165500, AALP_AA8G170000, AALP_AA8G171300, AALP_AA8G174700, AALP_AA8G177100, AALP_AA8G179100, AALP_AA8G180000,
AALP_AA8G181700, AALP_AA8G182000, AALP_AA8G184100, AALP_AA8G190500, AALP_AA8G190800, AALP_AA8G193100, AALP_AA8G197500, AALP_AA8G199000, AALP_AA8G203300, AALP_AA8G209700, AALP_AA8G220900, AALP_AA8G225200, AALP_AA8G229400, AALP_AA8G233600, AALP_AA8G233800, AALP_AA8G234000, AALP_AA8G236400, AALP_AA8G239100, AALP_AA8G240900, AALP_AA8G243500, AALP_AA8G244600, AALP_AA8G248300, AALP_AA8G248600, AALP_AA8G250400, AALP_AA8G250800,
AALP_AA8G250900, AALP_AA8G251800, AALP_AA8G258800, AALP_AA8G259600, AALP_AA8G263700, AALP_AA8G265500, AALP_AA8G268100, AALP_AA8G270700, AALP_AA8G270800, AALP_AA8G272800, AALP_AA8G273700, AALP_AA8G275900, AALP_AA8G277500, AALP_AA8G284500, AALP_AA8G287700, AALP_AA8G292900, AALP_AA8G295700, AALP_AA8G296000, AALP_AA8G299600, AALP_AA8G302200, AALP_AA8G304900, AALP_AA8G309300, AALP_AA8G310500, AALP_AA8G310700, AALP_AA8G310800,
AALP_AA8G318400, AALP_AA8G321500, AALP_AA8G323500, AALP_AA8G325400, AALP_AA8G327200, AALP_AA8G334800, AALP_AA8G337700, AALP_AA8G342100, AALP_AA8G342400, AALP_AA8G345200, AALP_AA8G345400, AALP_AA8G345900, AALP_AA8G347800, AALP_AA8G352100, AALP_AA8G354200, AALP_AA8G357000, AALP_AA8G358500, AALP_AA8G359000, AALP_AA8G362400, AALP_AA8G367400, AALP_AA8G367700, AALP_AA8G368400, AALP_AA8G368500, AALP_AA8G370900, AALP_AA8G385600,
AALP_AA8G385700, AALP_AA8G388800, AALP_AA8G392900, AALP_AA8G395800, AALP_AA8G399600, AALP_AA8G403000, AALP_AA8G406200, AALP_AA8G409300, AALP_AA8G410800, AALP_AA8G412500, AALP_AA8G412800, AALP_AA8G413200, AALP_AA8G413600, AALP_AA8G414000, AALP_AA8G414400, AALP_AA8G418100, AALP_AA8G423300, AALP_AA8G424500, AALP_AA8G430100, AALP_AA8G430800, AALP_AA8G446400, AALP_AA8G450400, AALP_AA8G455900, AALP_AA8G459400, AALP_AA8G459800,
AALP_AA8G463600, AALP_AA8G464900, AALP_AA8G465100, AALP_AA8G465600, AALP_AA8G465700, AALP_AA8G466900, AALP_AA8G467300, AALP_AA8G467600, AALP_AA8G469500, AALP_AA8G469600, AALP_AA8G470200, AALP_AA8G473600, AALP_AA8G473700, AALP_AA8G476800, AALP_AA8G476900, AALP_AA8G477600, AALP_AA8G478500, AALP_AA8G478900, AALP_AA8G482300, AALP_AA8G485200, AALP_AA8G490900, AALP_AA8G496200, AALP_AA8G499600, AALP_AA8G499700, AALP_AA8G499800,
AALP_AA8G503600, AALP_AA8G506900, AALP_AA8G509300, AALP_AA8G509700, AALP_AA8G510200, AALP_AAs39296U000100, AALP_AAs39445U000100, AALP_AAs39453U000100, AALP_AAs39584U000100, AALP_AAs39584U000200, AALP_AAs39757U000300, AALP_AAs39759U000100, AALP_AAs39864U000300, AALP_AAs39864U000400, AALP_AAs40498U001000, AALP_AAs41097U000200, AALP_AAs41246U000600, AALP_AAs41881U000100, AALP_AAs41881U000200, AALP_AAs42226U000300, AALP_AAs42393U000300, AALP_AAs42394U000100, AALP_AAs42697U000100, AALP_AAs43280U000400, AALP_AAs43842U000100,
AALP_AAs44026U000100, AALP_AAs44436U000100, AALP_AAs44563U000100, AALP_AAs44589U000300, AALP_AAs44897U000100, AALP_AAs45426U000200, AALP_AAs46267U000100, AALP_AAs46422U000100, AALP_AAs46459U000100, AALP_AAs46504U000100, AALP_AAs46578U000300, AALP_AAs46730U000200, AALP_AAs47429U000100, AALP_AAs47561U000400, AALP_AAs48002U000300, AALP_AAs48102U000100, AALP_AAs48221U000100, AALP_AAs48252U001500, AALP_AAs48387U000100, AALP_AAs48490U000100, AALP_AAs48615U000200, AALP_AAs49008U000200, AALP_AAs49046U000100, AALP_AAs49101U000200, AALP_AAs49362U000400,
AALP_AAs49566U000200, AALP_AAs49824U000200, AALP_AAs50494U000100, AALP_AAs50606U000100, AALP_AAs50696U000100, AALP_AAs50850U000100, AALP_AAs50939U000100, AALP_AAs51353U000600, AALP_AAs51730U000100, AALP_AAs51733U000100, AALP_AAs52006U000100, AALP_AAs52433U000100, AALP_AAs52663U000100, AALP_AAs52786U000100, AALP_AAs53522U000100, AALP_AAs53917U000100, AALP_AAs54367U000100, AALP_AAs54367U000600, AALP_AAs54397U000100, AALP_AAs54424U000400, AALP_AAs55026U000400, AALP_AAs55414U000100, AALP_AAs55428U000100, AALP_AAs55428U000500, AALP_AAs55588U000500,
AALP_AAs55588U000600, AALP_AAs55843U000200, AALP_AAs56382U000100, AALP_AAs57344U000100, AALP_AAs57377U000100, AALP_AAs58632U000100, AALP_AAs58859U000200, AALP_AAs59053U000100, AALP_AAs59235U000200, AALP_AAs59328U000100, AALP_AAs59358U000100, AALP_AAs59458U000100, AALP_AAs59863U000100, AALP_AAs61463U000100, AALP_AAs61516U000100, AALP_AAs61551U000600, AALP_AAs62360U000100, AALP_AAs62473U000100, AALP_AAs62920U000600, AALP_AAs62920U001100, AALP_AAs63008U000200, AALP_AAs63571U000200, AALP_AAs63571U000300, AALP_AAs64007U000100, AALP_AAs65529U000100,
AALP_AAs65529U000400, AALP_AAs65606U000100, AALP_AAs66509U000200, AALP_AAs66509U000300, AALP_AAs66709U000100, AALP_AAs66747U001100, AALP_AAs67006U000100, AALP_AAs67063U000300, AALP_AAs67262U000100, AALP_AAs67532U000800, AALP_AAs67532U001300, AALP_AAs67613U000200, AALP_AAs67745U000300, AALP_AAs67976U000100, AALP_AAs68418U000100, AALP_AAs68488U001200, AALP_AAs68702U000100, AALP_AAs69197U000100, AALP_AAs70172U000100, AALP_AAs70657U000100, AALP_AAs70666U000100, AALP_AAs70859U000200, AALP_AAs71109U000300, AALP_AAs71393U000200, AALP_AAs71419U000100,
AALP_AAs71746U000300, AALP_AAs71746U000400, AALP_AAs72564U000100, AALP_AAs73216U000300, AALP_AAs73268U000300, AALP_AAs73553U000100, AALP_AAs73735U000100, AALP_AAs73797U000400, AALP_AAs73856U000200, AALP_AAs73869U000100, AALP_AAs74689U000100, AALP_AAs75063U000200, LIP1, NCS6, PFK, PFP-ALPHA, PFP-BETA
